Organism: Mesembrinibis cayennensis. Proteins placed by automatic annotation (unreviewed entries).

Sub-pathway: S-adenosyl-L-methionine from L-methionine
Step 1 of 1: methionine adenosyltransferase (EC 2.5.1.6). Genes: Mat2a (MESCAY_R03293, A0A7L0PFP7), Mat1a (MESCAY_R04189, A0A7L0PYZ1)
  L-methionine + ATP + H2O = S-adenosyl-L-methionine + phosphate + diphosphate [RHEA:21080]

Not placed at a step:
Other members. Genes: Mat2b (MESCAY_R08964, A0A7L0PS94)

Pathway: S-adenosyl-L-methionine biosynthesis (amino-acid biosynthesis) in Mesembrinibis cayennensis.
